# Phytohormone action > cytokinin > perception and signal transduction > B-type ARR response activator

Organism: Allium sativum
Source: MapMan bin assignment (PLAZA 5.0)

Genes assigned to this bin (13):
- Asa0G01969
- Asa0G03192
- Asa1G04087
- Asa2G00056
- Asa3G01992
- Asa4G03042
- Asa5G01050
- Asa5G02216
- Asa5G06070
- Asa6G01665
- Asa7G03386
- Asa7G05456
- Asa7G07639

Identifier: 11.4.2.4
Parent bin: Phytohormone action > cytokinin > perception and signal transduction
